A KEGG organism pathway
Organism: Staphylococcus casei (Prokaryotes > Bacteria > Bacilli > Staphylococcus)
Derived from the reference map by orthology, which does not show that the pathway is active here.

Reactions:
  (S)-3-Hydroxyhexadecanoyl-CoA <=> 3-Oxopalmitoyl-CoA. (S)-3-Hydroxyhexadecanoyl-CoA + NAD+ <=> 3-Oxopalmitoyl-CoA + NADH + H+ (R04737, EC 1.1.1.35). Catalysed by 3-hydroxyacyl-CoA dehydrogenase: QMO72_12845.
  3-Oxopalmitoyl-CoA <=> Tetradecanoyl-CoA + Acetyl-CoA. Tetradecanoyl-CoA + Acetyl-CoA <=> CoA + 3-Oxopalmitoyl-CoA (R03991, EC 2.3.1.16). Catalysed by acetyl-CoA acyltransferase: QMO72_12840.
  (S)-3-Hydroxytetradecanoyl-CoA <=> 3-Oxotetradecanoyl-CoA. (S)-3-Hydroxytetradecanoyl-CoA + NAD+ <=> 3-Oxotetradecanoyl-CoA + NADH (R04739, EC 1.1.1.35). Catalysed by 3-hydroxyacyl-CoA dehydrogenase: QMO72_12845.
  3-Oxotetradecanoyl-CoA <=> Lauroyl-CoA + Acetyl-CoA. Lauroyl-CoA + Acetyl-CoA <=> CoA + 3-Oxotetradecanoyl-CoA (R03858, EC 2.3.1.16). Catalysed by acetyl-CoA acyltransferase: QMO72_12840.
  (S)-3-Hydroxydodecanoyl-CoA <=> 3-Oxododecanoyl-CoA. (S)-3-Hydroxydodecanoyl-CoA + NAD+ <=> 3-Oxododecanoyl-CoA + NADH + H+ (R04741, EC 1.1.1.35). Catalysed by 3-hydroxyacyl-CoA dehydrogenase: QMO72_12845.
  3-Oxododecanoyl-CoA <=> Decanoyl-CoA + Acetyl-CoA. Decanoyl-CoA + Acetyl-CoA <=> CoA + 3-Oxododecanoyl-CoA (R04742, EC 2.3.1.16). Catalysed by acetyl-CoA acyltransferase: QMO72_12840.
  (S)-Hydroxydecanoyl-CoA <=> 3-Oxodecanoyl-CoA. (S)-Hydroxydecanoyl-CoA + NAD+ <=> 3-Oxodecanoyl-CoA + NADH + H+ (R04743, EC 1.1.1.35). Catalysed by 3-hydroxyacyl-CoA dehydrogenase: QMO72_12845.
  3-Oxodecanoyl-CoA <=> Octanoyl-CoA + Acetyl-CoA. Octanoyl-CoA + Acetyl-CoA <=> CoA + 3-Oxodecanoyl-CoA (R03778, EC 2.3.1.16). Catalysed by acetyl-CoA acyltransferase: QMO72_12840.
  (S)-3-Hydroxyoctanoyl-CoA <=> 3-Oxooctanoyl-CoA. (S)-3-Hydroxyoctanoyl-CoA + NAD+ <=> 3-Oxooctanoyl-CoA + NADH + H+ (R04745, EC 1.1.1.35). Catalysed by 3-hydroxyacyl-CoA dehydrogenase: QMO72_12845.
  3-Oxooctanoyl-CoA <=> Hexanoyl-CoA + Acetyl-CoA. Hexanoyl-CoA + Acetyl-CoA <=> CoA + 3-Oxooctanoyl-CoA (R04747, EC 2.3.1.16). Catalysed by acetyl-CoA acyltransferase: QMO72_12840.
  (S)-Hydroxyhexanoyl-CoA <=> 3-Oxohexanoyl-CoA. (S)-Hydroxyhexanoyl-CoA + NAD+ <=> 3-Oxohexanoyl-CoA + NADH + H+ (R04748, EC 1.1.1.35). Catalysed by 3-hydroxyacyl-CoA dehydrogenase: QMO72_12845.
  3-Oxohexanoyl-CoA <=> Butanoyl-CoA + Acetyl-CoA. Acetyl-CoA + Butanoyl-CoA <=> CoA + 3-Oxohexanoyl-CoA (R01177, EC 2.3.1.16, 2.3.1.9). Catalysed by acetyl-CoA C-acetyltransferase: QMO72_01905, QMO72_11430; acetyl-CoA acyltransferase: QMO72_12840.
  (S)-3-Hydroxybutanoyl-CoA <=> Acetoacetyl-CoA. (S)-3-Hydroxybutanoyl-CoA + NAD+ <=> Acetoacetyl-CoA + NADH + H+ (R01975, EC 1.1.1.35). Catalysed by 3-hydroxyacyl-CoA dehydrogenase: QMO72_12845.
  Acetoacetyl-CoA <=> Acetyl-CoA. 2 Acetyl-CoA <=> CoA + Acetoacetyl-CoA (R00238, EC 2.3.1.16, 2.3.1.9). Catalysed by acetyl-CoA C-acetyltransferase: QMO72_01905, QMO72_11430; acetyl-CoA acyltransferase: QMO72_12840.
  Hexadecanoic acid <=> Palmitoyl-CoA. ATP + Hexadecanoic acid + CoA <=> AMP + Palmitoyl-CoA + Diphosphate (R01280, EC 6.2.1.3). Catalysed by long-chain-fatty-acid---CoA ligase: QMO72_11435, QMO72_12855.
  Glutaryl-CoA => Crotonoyl-CoA. Glutaryl-CoA + FAD <=> FADH2 + Crotonoyl-CoA + CO2 (R02487, EC 1.3.8.6). Catalysed by glutaryl-CoA dehydrogenase: QMO72_12850.
  Aldehyde <=> Fatty acid. Aldehyde + NAD+ + H2O <=> Fatty acid + NADH + H+ (R00631, EC 1.2.1.3). Catalysed by aldehyde dehydrogenase (NAD+): QMO72_01035, QMO72_04040.

This pathway is Fatty acid degradation - Staphylococcus casei.
KEGG pathway scaq00071
Class: Metabolism > Lipid metabolism

Modules complete in this genome:
  beta-Oxidation, acyl-CoA synthesis (M00086)
